Path2Models BMID000000142229: Selenocompound metabolism
Organism: Marinobacter sp. BSs20148
9 reactions and 10 genes.
The model assigns no subsystems; reactions are grouped by the KEGG pathway of their KEGG reaction, so a group may be only a fragment of its pathway. Arrows are two-way because the pipeline did not curate directions.

1. Hydrogen selenide:NADP+ oxidoreductase, EC 1.8.1.2, 1.8.1.9
   2 H(+) + 3 H2O + 3 NADP(+) + hydrogen selenide <=> 5 H(+) + selenous acid + 3 NADPH  (intracellular)
   Genes: MRBBS_2363

2. ATP:selenide, water phosphotransferase, EC 2.7.9.3
   H2O + ATP + hydrogen selenide <=> H(+) + selenophosphate + AMP + phosphate  (intracellular)
   Genes: MRBBS_2005

3. L-selenocysteine selenide-lyase (L-alanine-forming), EC 4.4.1.16
   H(+) + L-alanine zwitterion + an oxidized electron acceptor + hydrogen selenide <=> AH2 + L-selenocysteine zwitterion  (intracellular)
   Genes: MRBBS_3209

4. ATP:selenate adenylyltransferase, EC 2.7.7.4
   2 H(+) + selenic acid + ATP <=> 2 H(+) + diphosphate(3-) + adenosine 5'-phosphoselenate  (intracellular)
   Genes: MRBBS_1472 or MRBBS_1473 or MRBBS_2183

5. Selenomethionine:tRNAMet ligase (AMP-forming), EC 6.1.1.10
   diphosphate(3-) + AMP + Sem-tRNA(Met) <=> L-selenomethionine + ATP + tRNA(Met)  (intracellular)
   Genes: MRBBS_1449

6. 5-methyltetrahydropteroyltri-L-glutamate:L-selenohomocysteine Se-methyltransferase, EC 2.1.1.13, 2.1.1.14
   5 H(+) + L-selenomethionine + tetrahydropteroyltri-L-glutamate(4-) <=> 5 H(+) + selenohomocysteine + 5-methyltetrahydropteroyltri-L-glutamate(4-)  (intracellular)
   Genes: MRBBS_0674 or MRBBS_2098

7. Selenocystathionine L-homocysteine-lyase (deaminating), EC 4.4.1.8
   2 H(+) + NH4(+) + pyruvate + selenohomocysteine <=> 2 H(+) + L-selenocystathionine + H2O  (intracellular)
   Genes: MRBBS_3709

8. Se-methyl-L-selenocysteine methaneselenol-lyase (deaminating; pyruvate-forming), EC 4.4.1.16
   H2O + Se-methyl-L-selenocysteine zwitterion <=> NH4(+) + pyruvate + methylselenol  (intracellular)
   Genes: MRBBS_3209

9. methaneselenol:NADP+ oxidoreductase, EC 1.8.1.9
   2 H2O + 2 NADP(+) + methylselenol <=> 2 H(+) + Methylselenic acid + 2 NADPH  (intracellular)
   Genes: MRBBS_2363